# Aminoacyl-tRNA biosynthesis - Phycicoccus endophyticus
KEGG pathway pei00970
Organism: Phycicoccus endophyticus (Prokaryotes > Bacteria > Actinomycetota > Phycicoccus)
Derived from the reference map by orthology, which does not show that the pathway is active here.
Class: Genetic Information Processing > Translation

[Reactions]
  L-Alanine => L-Alanyl-tRNA. ATP + L-Alanine + tRNA(Ala) <=> AMP + Diphosphate + L-Alanyl-tRNA (R03038, EC 6.1.1.7). Catalysed by alanyl-tRNA synthetase: alaS (H9L10_05115).
  L-Asparaginyl-tRNA(Asn) => L-Aspartyl-tRNA(Asn). L-Asparaginyl-tRNA(Asn) + L-Glutamate + Orthophosphate + ADP <=> L-Aspartyl-tRNA(Asn) + L-Glutamine + ATP + H2O (R04212, EC 6.3.5.6). Catalysed by aspartyl-tRNA(Asn)/glutamyl-tRNA(Gln) amidotransferase subunit A: gatA (H9L10_08425); aspartyl-tRNA(Asn)/glutamyl-tRNA(Gln) amidotransferase subunit B: gatB (H9L10_08420); aspartyl-tRNA(Asn)/glutamyl-tRNA(Gln) amidotransferase subunit C: gatC (H9L10_08430).
  Glutaminyl-tRNA => L-Glutamyl-tRNA(Gln). Glutaminyl-tRNA + L-Glutamate + Orthophosphate + ADP <=> L-Glutamyl-tRNA(Gln) + L-Glutamine + ATP + H2O (R03905, EC 6.3.5.7). Catalysed by aspartyl-tRNA(Asn)/glutamyl-tRNA(Gln) amidotransferase subunit A: gatA; aspartyl-tRNA(Asn)/glutamyl-tRNA(Gln) amidotransferase subunit B: gatB; aspartyl-tRNA(Asn)/glutamyl-tRNA(Gln) amidotransferase subunit C: gatC.
  Glycine => Glycyl-tRNA(Gly). ATP + Glycine + tRNA(Gly) <=> AMP + Diphosphate + Glycyl-tRNA(Gly) (R03654, EC 6.1.1.14). Catalysed by glycyl-tRNA synthetase: H9L10_04480.
  L-Histidine => L-Histidyl-tRNA(His). ATP + L-Histidine + tRNA(His) <=> AMP + Diphosphate + L-Histidyl-tRNA(His) (R03655, EC 6.1.1.21). Catalysed by histidyl-tRNA synthetase: H9L10_06240.
  L-Leucine => L-Leucyl-tRNA. ATP + L-Leucine + tRNA(Leu) <=> AMP + Diphosphate + L-Leucyl-tRNA (R03657, EC 6.1.1.4). Catalysed by leucyl-tRNA synthetase: H9L10_07565.
  L-Lysine => L-Lysyl-tRNA. ATP + L-Lysine + tRNA(Lys) <=> AMP + Diphosphate + L-Lysyl-tRNA (R03658, EC 6.1.1.6). Catalysed by lysyl-tRNA synthetase, class II: lysS (H9L10_13270).
  L-Methionine => L-Methionyl-tRNA. ATP + L-Methionine + tRNA(Met) <=> AMP + Diphosphate + L-Methionyl-tRNA (R03659, EC 6.1.1.10). Catalysed by methionyl-tRNA synthetase: H9L10_01245.
  L-Methionyl-tRNA + 10-Formyltetrahydrofolate <=> Tetrahydrofolate + N-Formylmethionyl-tRNA (R03940, EC 2.1.2.9). Catalysed by methionyl-tRNA formyltransferase: H9L10_05270.
  L-Phenylalanine => L-Phenylalanyl-tRNA(Phe). ATP + L-Phenylalanine + tRNA(Phe) <=> AMP + Diphosphate + L-Phenylalanyl-tRNA(Phe) (R03660, EC 6.1.1.20). Catalysed by phenylalanyl-tRNA synthetase alpha chain: pheS (H9L10_04885); phenylalanyl-tRNA synthetase beta chain: H9L10_04890.
  L-Proline => L-Prolyl-tRNA(Pro). ATP + L-Proline + tRNA(Pro) <=> AMP + Diphosphate + L-Prolyl-tRNA(Pro) (R03661, EC 6.1.1.15). Catalysed by prolyl-tRNA synthetase: H9L10_07845.
  L-Tryptophan => L-Tryptophanyl-tRNA(Trp). ATP + L-Tryptophan + tRNA(Trp) <=> AMP + Diphosphate + L-Tryptophanyl-tRNA(Trp) (R03664, EC 6.1.1.2). Catalysed by tryptophanyl-tRNA synthetase: trpS (H9L10_02250).
  L-Valine => L-Valyl-tRNA(Val). ATP + L-Valine + tRNA(Val) <=> AMP + Diphosphate + L-Valyl-tRNA(Val) (R03665, EC 6.1.1.9). Catalysed by valyl-tRNA synthetase: valS (H9L10_03790).
  L-Glutamate => L-Glutamyl-tRNA(Glu). tRNA(Glu) + L-Glutamate + ATP <=> L-Glutamyl-tRNA(Glu) + Diphosphate + AMP (R05578, EC 6.1.1.17). Catalysed by glutamyl-tRNA synthetase: H9L10_08290.
  L-Seryl-tRNA(Sec) => L-Selenocysteinyl-tRNA(Sec). L-Seryl-tRNA(Sec) + Selenophosphoric acid <=> L-Selenocysteinyl-tRNA(Sec) + Orthophosphate (R08219, EC 2.9.1.1). Catalysed by L-seryl-tRNA(Ser) seleniumtransferase: H9L10_11575.

[Other genes on the map]
  H9L10_07645: tRNA-Ala [K14218]
  H9L10_01190: tRNA-Ala [K14218]
  H9L10_13760: tRNA-Ala [K14218]
  H9L10_01075: tRNA-Arg [K14219]
  H9L10_15090: tRNA-Arg [K14219]
  H9L10_03260: tRNA-Arg [K14219]
  H9L10_08835: tRNA-Arg [K14219]
  H9L10_04530: tRNA-Asn [K14220]
  H9L10_15380: tRNA-Asp [K14221]
  H9L10_06475: tRNA-Cys [K14222]
  H9L10_01295: tRNA-Gln [K14223]
  H9L10_08280: tRNA-Gln [K14223]
  H9L10_15385: tRNA-Glu [K14224]
  H9L10_08275: tRNA-Glu [K14224]
  H9L10_06480: tRNA-Gly [K14225]
  H9L10_03450: tRNA-Gly [K14225]
  H9L10_14845: tRNA-Gly [K14225]
  H9L10_03210: tRNA-His [K14226]
  H9L10_13755: tRNA-Ile [K14227]
  H9L10_05420: tRNA-Leu [K14228]
  H9L10_13865: tRNA-Leu [K14228]
  H9L10_01510: tRNA-Leu [K14228]
  H9L10_03185: tRNA-Leu [K14228]
  H9L10_05750: tRNA-Leu [K14228]
  H9L10_03200: tRNA-Lys [K14229]
  H9L10_15585: tRNA-Lys [K14229]
  H9L10_09145: tRNA-Met [K14230]
  H9L10_04585: tRNA-Ile [K14230]
  H9L10_10170: tRNA-Met [K14230]
  H9L10_15375: tRNA-Phe [K14231]
  H9L10_03445: tRNA-Pro [K14232]
  H9L10_06185: tRNA-Pro [K14232]
  H9L10_11505: tRNA-Pro [K14232]
  H9L10_15050: tRNA-Ser [K14233]
  H9L10_14935: tRNA-Ser [K14233]
  H9L10_11895: tRNA-Ser [K14233]
  H9L10_12030: tRNA-Ser [K14233]
  H9L10_00260: tRNA-Thr [K14234]
  H9L10_11200: tRNA-Thr [K14234]
  H9L10_10175: tRNA-Thr [K14234]
  H9L10_10130: tRNA-Trp [K14235]
  H9L10_10420: tRNA-Tyr [K14236]
  H9L10_04670: tRNA-Val [K14237]
  H9L10_06470: tRNA-Val [K14237]
  H9L10_06400: tRNA-Val [K14237]
  H9L10_11580: tRNA-Sec [K14238]
